Organism: Litoreibacter ascidiaceicola. Proteins placed by automatic annotation (unreviewed entries).

Sub-pathway: AMP from ADP
Step 1 of 1: adenylate kinase (EC 2.7.4.3). Genes: adk (SAMN05444273_103229, A0A1M4XML7), adk (SAMN05444273_103424, A0A1M4Y5V6)
  AMP + ATP = 2 ADP [RHEA:12973]

Sub-pathway: AMP from adenine
Step 1 of 1: adenine phosphoribosyltransferase (EC 2.4.2.7). Genes: apt (SAMN05444273_103400, A0A1M4Y316)
  AMP + diphosphate = 5-phospho-alpha-D-ribose 1-diphosphate + adenine [RHEA:16609]

Pathway: AMP biosynthesis via salvage pathway (purine metabolism) in Litoreibacter ascidiaceicola.
